Pyridoxine 5'-phosphate biosynthesis in Sinocyclocheilus rhinocerous

Class: Cofactor biosynthesis. Proteins placed by automatic annotation (unreviewed entries).

Sub-pathway: pyridoxine 5'-phosphate from D-erythrose 4-phosphate
Step 3 of 5: phosphoserine transaminase (EC 2.6.1.52). Genes: LOC107728369 (A0A673LJM1)
  O-phospho-L-serine + 2-oxoglutarate = 3-phosphooxypyruvate + L-glutamate [RHEA:14329]
  4-(phosphooxy)-L-threonine + 2-oxoglutarate = (R)-3-hydroxy-2-oxo-4-phosphooxybutanoate + L-glutamate [RHEA:16573]
Step 3 of 5: phosphoserine transaminase (EC 2.6.1.52). Genes: psat1 (A0A673L7X9)
  4-(phosphooxy)-L-threonine + 2-oxoglutarate = (R)-3-hydroxy-2-oxo-4-phosphooxybutanoate + L-glutamate [RHEA:16573]
  O-phospho-L-serine + 2-oxoglutarate = 3-phosphooxypyruvate + L-glutamate [RHEA:14329]
